simple coumarins biosynthesis

Organism: Zea mays CML228
Source: MaizeGDB_E2P2_CML228 E2P2 pathway table (computationally predicted pathway/genome database)

Identifier: PWY-5868
Synonyms: coumarin biosynthesis
Pathway class: Coumarins Biosynthesis
Evidence in the reference record: experimental

Summary (from the reference record of this pathway):
Coumarins (1,2-benzopyrones) are a large group of naturally occurring secondary metabolites ubiquitously present in higher plants. Over 1000 such compounds have already been described. Coumarins are endowed with diverse biological activities and used in various therapeutic fields such as treatment of multiple sclerosis [PMID 9804693], T cell lymphoma [PMID 14609767], multi drug resistant tumor [PMID 15999537], organ transplant [PMID 15471907] and in the treatment of nicotine addiction [PMID 15735609]. Coumarins are further sub classified in to four major groups namely 1. Simple Coumarins 2. Furano Coumarins 3. Pyranocoumarins 4. Phenyl Coumarins Simple Coumarins These are compounds wide spread in plants. Some of the common example of this category of Coumarins includes coumarin, umbelliferone, herniarin, scopoletin and esculetin.

Reaction steps:
1. 4-coumarate + coenzyme A + ATP => (E)-4-coumaroyl-CoA + AMP + diphosphate (EC 6.2.1.12; 4-COUMARATE--COA-LIGASE-RXN)
   enzyme: 4-coumarate--CoA ligase, encoded by Zm00022ab002570, Zm00022ab004480, Zm00022ab041140, Zm00022ab180170, Zm00022ab190310, Zm00022ab236870, Zm00022ab394520, Zm00022ab409030
2. shikimate + (E)-4-coumaroyl-CoA => 4-coumaroylshikimate + coenzyme A (EC 2.3.1.133; 2.3.1.133-RXN)
   enzyme: shikimate O-hydroxycinnamoyltransferase, encoded by Zm00022ab039330, Zm00022ab078810, Zm00022ab078820, Zm00022ab098910, Zm00022ab125480, Zm00022ab125530, Zm00022ab125550, Zm00022ab126560, Zm00022ab126600, Zm00022ab188550, Zm00022ab250520, Zm00022ab261980, Zm00022ab273390, Zm00022ab380060, Zm00022ab447730
3. 4-coumaroylshikimate + NADPH + dioxygen + H+ => 5-O-caffeoylshikimate + NADP+ + H2O (EC 1.14.13.36; RXN-2581)
   no enzyme is linked to this step in the database
4. 5-O-caffeoylshikimate => caffeate (RXN-9266)
   no enzyme is linked to this step in the database
5. caffeate => a demethylated methyl acceptor + 2-hydroxycaffeate (RXN-9267)
   no enzyme is linked to this step in the database
6. 2-hydroxycaffeate => esculetin (RXN-9268)
   no enzyme is linked to this step in the database
7. 4-coumarate => 2,4-dihydroxycinnamate (RXN-9260)
   no enzyme is linked to this step in the database
8. 2,4-dihydroxycinnamate => umbelliferone (RXN-9261)
   no enzyme is linked to this step in the database
9. umbelliferone => esculetin (RXN-9262)
   no enzyme is linked to this step in the database
10. S-adenosyl-L-methionine + esculetin => a demethylated methyl acceptor + scopoletin + S-adenosyl-L-homocysteine (RXN-9263)
   no enzyme is linked to this step in the database
   follows step 6
11. scopoletin => a demethylated methyl acceptor + scoparone (RXN-9272)
   no enzyme is linked to this step in the database
12. S-adenosyl-L-methionine + trans-caffeate => H+ + ferulate + S-adenosyl-L-homocysteine (EC 2.1.1.68; RXN-1104)
   enzyme: caffeate O-methyltransferase, encoded by Zm00022ab174260
   follows step 4
13. ferulate => 2-hydroxyferulate (RXN-9269)
   no enzyme is linked to this step in the database
14. 2-hydroxyferulate => scopoletin (RXN-9270)
   no enzyme is linked to this step in the database
15. scopoletin => ayapin (RXN-9273)
   no enzyme is linked to this step in the database
   follows step 10
16. esculetin => a demethylated methyl acceptor + isoscopoletin (RXN-9289)
   no enzyme is linked to this step in the database
   follows step 6
17. umbelliferone => a demethylated methyl acceptor + herniarin (RXN-9264)
   no enzyme is linked to this step in the database
   follows step 8
18. herniarin => isoscopoletin (RXN-9265)
   no enzyme is linked to this step in the database
19. isoscopoletin => ayapin (RXN-9274)
   no enzyme is linked to this step in the database
   follows step 16
20. isoscopoletin => a demethylated methyl acceptor + scoparone (RXN-9271)
   no enzyme is linked to this step in the database
   follows step 18

Genes (24): Zm00022ab002570, Zm00022ab004480, Zm00022ab041140, Zm00022ab180170, Zm00022ab190310, Zm00022ab236870, Zm00022ab394520, Zm00022ab409030, Zm00022ab039330, Zm00022ab078810, Zm00022ab078820, Zm00022ab098910, Zm00022ab125480, Zm00022ab125530, Zm00022ab125550, Zm00022ab126560, Zm00022ab126600, Zm00022ab188550, Zm00022ab250520, Zm00022ab261980, Zm00022ab273390, Zm00022ab380060, Zm00022ab447730, Zm00022ab174260
